EMBL GEMs Litoreibacter ascidiaceicola DSM 100566: Fatty Acid Degradation
Organism: Litoreibacter ascidiaceicola DSM 100566
3 reactions and 5 genes.
The model file names no subsystems; reactions are grouped by the subsystem or pathway that their identifiers have in BiGG, VMH, KEGG or MetaCyc, so a group may be only a fragment of its pathway.

- Crotonoyl-CoA + H+ + Nicotinamide adenine dinucleotide - reduced -> Butanoyl-CoA + Nicotinamide adenine dinucleotide in the cytosol. Acyl-CoA dehydrogenase (butanoyl-CoA) (EC 1.3.99.2), encoded by WP_073141221.1 or WP_073144875.1.
- H+ + Trans-Hex-2-enoyl-CoA + Nicotinamide adenine dinucleotide - reduced -> Hexanoyl-CoA (n-C6:0CoA) + Nicotinamide adenine dinucleotide in the cytosol. Acyl-CoA dehydrogenase (hexanoyl-CoA) (EC 1.3.1.44), encoded by WP_073141221.1 or WP_073144875.1.
- ATP + Coenzyme A + Tetradecanoate (n-C14:0) -> AMP + Diphosphate + Tetradecanoyl-CoA (n-C14:0CoA) in the cytosol. Fatty acid  CoA ligase  tetradecanoate, encoded by WP_073143649.1 or WP_073143691.1 or WP_073145082.1.

Genes: WP_073141221.1, WP_073144875.1, WP_073143649.1, WP_073143691.1, WP_073145082.1